Photosynthesis > photophosphorylation > cytochrome b6/f complex > assembly > CCS cytochrome f/c6 maturation system (system II)
Solanum lycopersicum, MapMan bin assignment (MapMan store resource 539)

Identifier: 1.1.2.9.2
Parent bin: Photosynthesis > photophosphorylation > cytochrome b6/f complex > assembly
Child terms with annotated genes: Photosynthesis > photophosphorylation > cytochrome b6/f complex > assembly > CCS cytochrome f/c6 maturation system (system II) > assembly factor (CcsA) (4); Photosynthesis > photophosphorylation > cytochrome b6/f complex > assembly > CCS cytochrome f/c6 maturation system (system II) > assembly factor (Ccs1/CcsB) (2); Photosynthesis > photophosphorylation > cytochrome b6/f complex > assembly > CCS cytochrome f/c6 maturation system (system II) > assembly factor (Ccs5/CcdA) (2)

Photosynthesis > photophosphorylation > cytochrome b6/f complex > assembly > CCS cytochrome f/c6 maturation system (system II) > assembly factor (CcsA) (4):
Solyc11g021210, Solyc00g500085, Solyc08g022180, ccsA

Photosynthesis > photophosphorylation > cytochrome b6/f complex > assembly > CCS cytochrome f/c6 maturation system (system II) > assembly factor (Ccs1/CcsB) (2):
LOC101244041 LOC101262460

Photosynthesis > photophosphorylation > cytochrome b6/f complex > assembly > CCS cytochrome f/c6 maturation system (system II) > assembly factor (Ccs5/CcdA) (2):
- Solyc05g150137
- LOC101268704 (cytochrome c-type biogenesis ccda-like chloroplastic protein)
